Purine nucleoside salvage in Kocuria palustris PEL

Class: Purine metabolism. Proteins placed by automatic annotation (unreviewed entries).

Member: purine-nucleoside phosphorylase (EC 2.4.2.1). Genes: C884_02237 (M2XDC3)
  a purine 2'-deoxy-D-ribonucleoside + phosphate = a purine nucleobase + 2-deoxy-alpha-D-ribose 1-phosphate [RHEA:36431]
